7,8-dihydroneopterin triphosphate biosynthesis in Flavobacterium hercynium

Class: Cofactor biosynthesis. Proteins placed by automatic annotation (unreviewed entries).

Sub-pathway: 7,8-dihydroneopterin triphosphate from GTP
Step 1 of 1: GTP cyclohydrolase I (EC 3.5.4.16). Genes: folE (B0A66_02160, A0A226HQ75)
  GTP + H2O = 7,8-dihydroneopterin 3'-triphosphate + formate + H(+) [RHEA:17473]
